Tryptophan metabolism - Caldicellulosiruptor naganoensis
KEGG pathway cnag00380
Organism: Caldicellulosiruptor naganoensis (Prokaryotes > Bacteria > other Bacillota > Caldicellulosiruptor)
Projected from a reference pathway through KEGG orthologs, so not all of it need apply to this organism.
Only part of this genome's gene assignments is listed here.
Class: Metabolism > Amino acid metabolism

[Reactions]
* L-Formylkynurenine => L-Kynurenine. L-Formylkynurenine + H2O <=> Formate + L-Kynurenine (R01959, EC 3.5.1.9). Catalysed by arylformamidase: OTJ99_002028.
* Formylanthranilate => Anthranilate. Formylanthranilate + H2O <=> Formate + Anthranilate (R00988, EC 3.5.1.9). Catalysed by arylformamidase: OTJ99_002028.
* 5-Hydroxy-N-formylkynurenine => 5-Hydroxykynurenine. 5-Hydroxy-N-formylkynurenine + H2O <=> 5-Hydroxykynurenine + Formate (R04911, EC 3.5.1.9). Catalysed by arylformamidase: OTJ99_002028.
